Ascorbate and aldarate metabolism in Lachnospiraceae nov ERR2221111
Subsystem of AGORA2 Lachnospiraceae nov ERR2221111, a genome-scale metabolic model of Lachnospiraceae nov ERR2221111, version 2.01. It holds 5 reactions and 4 genes.
Reactions are grouped by the subsystem they have in other AGORA2 strains.

1. galactarate dehydratase, EC 4.2.1.42
   D-Galactarate → 5-Dehydro-4-deoxy-D-glucarate + H2O  (cytoplasm)
   Genes: ERR2221111.contigs.RAST.CDS.4690

2. 5-dehydro-4-deoxyglucarate aldolase, EC 4.1.2.20
   5-Dehydro-4-deoxy-D-glucarate → 2-Hydroxy-3-oxopropanoate + Pyruvate  (cytoplasm)
   Genes: ERR2221111.contigs.RAST.CDS.2185

3. 2-dehydro-3-deoxyglucarate aldolase (EC 4.1.2.20)
   2-Hydroxy-3-oxopropanoate + Pyruvate ⇌ 2-Dehydro-3-deoxy-D-glucarate  (cytoplasm)
   Genes: ERR2221111.contigs.RAST.CDS.2185

4. glucarate dehydratase, EC 4.2.1.40
   D-glucarate(2-) → 5-Dehydro-4-deoxy-D-glucarate + H2O  (cytoplasm)
   Genes: ERR2221111.contigs.RAST.CDS.4685 or ERR2221111.contigs.RAST.CDS.4692

5. D-glucarate hydro-lyase, EC 4.2.1.40
   D-glucarate(2-) → 2-Dehydro-3-deoxy-D-glucarate + H2O  (cytoplasm)
   Genes: ERR2221111.contigs.RAST.CDS.4685 or ERR2221111.contigs.RAST.CDS.4692

Genes: ERR2221111.contigs.RAST.CDS.2185, ERR2221111.contigs.RAST.CDS.4690, ERR2221111.contigs.RAST.CDS.4685, ERR2221111.contigs.RAST.CDS.4692